Thiamine diphosphate biosynthesis in Botrytis paeoniae

Class: Cofactor biosynthesis. Proteins placed by automatic annotation (unreviewed entries).

Sub-pathway: thiamine diphosphate from thiamine
Step 1 of 1: thiamine diphosphokinase (EC 2.7.6.2). Genes: BPAE_0158g00270 (A0A4Z1FHG6)
  thiamine + ATP = thiamine diphosphate + AMP + H(+) [RHEA:11576]

Sub-pathway: thiamine phosphate from 4-amino-2-methyl-5-diphosphomethylpyrimidine and 4-methyl-5-(2-phosphoethyl)-thiazole
Step 1 of 1: thiamine phosphate synthase (EC 2.5.1.3); hydroxyethylthiazole kinase (EC 2.7.1.50). Genes: BPAE_0089g00480 (A0A4Z1FK00)
  4-methyl-5-(2-phosphooxyethyl)-thiazole + 4-amino-2-methyl-5-(diphosphooxymethyl)pyrimidine + H(+) = thiamine phosphate + diphosphate [RHEA:22328]
  2-(2-carboxy-4-methylthiazol-5-yl)ethyl phosphate + 4-amino-2-methyl-5-(diphosphooxymethyl)pyrimidine + 2 H(+) = thiamine phosphate + CO2 + diphosphate [RHEA:47848]
  2-[(2R,5Z)-2-carboxy-4-methylthiazol-5(2H)-ylidene]ethyl phosphate + 4-amino-2-methyl-5-(diphosphooxymethyl)pyrimidine + 2 H(+) = thiamine phosphate + CO2 + diphosphate [RHEA:47844]
  5-(2-hydroxyethyl)-4-methylthiazole + ATP = 4-methyl-5-(2-phosphooxyethyl)-thiazole + ADP + H(+) [RHEA:24212]

Not placed at a step:
Member. Genes: BPAE_0143g00020 (A0A4Z1FFD6)
  N(6)-(pyridoxal phosphate)-L-lysyl-[4-amino-5-hydroxymethyl-2-methylpyrimidine phosphate synthase] + L-histidyl-[4-amino-5-hydroxymethyl-2-methylpyrimidine phosphate synthase] + 2 Fe(3+) + 4 H2O = L-lysyl-[4-amino-5-hydroxymethyl-2-methylpyrimidine phosphate synthase] + (2S)-2-amino-5-hydroxy-4-oxopentanoyl-[4-amino-5-hydroxymethyl-2-methylpyrimidine phosphate synthase] + 4-amino-2-methyl-5-(phosphooxymethyl)pyrimidine + 3-oxopropanoate + 2 Fe(2+) + 2 H(+) [RHEA:65756]
